Pathway: Nicotinate and nicotinamide metabolism - Paraperibacillus esterisolvens
KEGG pathway pest00760
Organism: Paraperibacillus esterisolvens (Prokaryotes > Bacteria > Bacilli > Paraperibacillus)
Derived from the reference map by orthology, which does not show that the pathway is active here.
Only part of this genome's gene assignments is listed here.
Class: Metabolism > Metabolism of cofactors and vitamins

## NAD biosynthesis, aspartate => quinolinate => NAD (module M00115, complete in this genome)
Step 1: L-Aspartate => Iminoaspartate. L-Aspartate + Oxygen <=> Iminoaspartate + Hydrogen peroxide (R00481, EC 1.4.3.16). Catalysed by L-aspartate oxidase: nadB (V1501_15485).
Step 2: Iminoaspartate => Quinolinate. Quinolinate + 2 H2O + Orthophosphate <=> Iminoaspartate + Glycerone phosphate (R04292, EC 2.5.1.72). Catalysed by quinolinate synthase: nadA (V1501_15475).
Step 3: Quinolinate => Nicotinate D-ribonucleotide. Nicotinate D-ribonucleotide + Diphosphate + CO2 <=> Quinolinate + 5-Phospho-alpha-D-ribose 1-diphosphate (R03348, EC 2.4.2.19). Catalysed by nicotinate-nucleotide pyrophosphorylase (carboxylating): nadC (V1501_15480).
Step 4: Nicotinate D-ribonucleotide <=> Deamino-NAD+. ATP + Nicotinate D-ribonucleotide <=> Diphosphate + Deamino-NAD+ (R03005, EC 2.7.7.18). Catalysed by nicotinate-nucleotide adenylyltransferase: V1501_15155.
Step 5: Deamino-NAD+ => NAD+. ATP + Deamino-NAD+ + Ammonia <=> AMP + Diphosphate + NAD+ (R00189, EC 6.3.1.5). Catalysed by NAD+ synthase: nadE (V1501_12545).

## Further reactions
- Succinate semialdehyde => Succinate. Succinate semialdehyde + NAD+ + H2O <=> Succinate + NADH + H+ (R00713, EC 1.2.1.16). Catalysed by succinate-semialdehyde dehydrogenase / glutarate-semialdehyde dehydrogenase: V1501_03435.
- Succinate semialdehyde => Succinate. Succinate semialdehyde + NADP+ + H2O <=> Succinate + NADPH + H+ (R00714, EC 1.2.1.16, 1.2.1.79). Catalysed by succinate-semialdehyde dehydrogenase / glutarate-semialdehyde dehydrogenase: V1501_03435.
- Nicotinate D-ribonucleoside <=> Nicotinate. Nicotinate D-ribonucleoside + Orthophosphate <=> Nicotinate + alpha-D-Ribose 1-phosphate + H+ (R02295, EC 2.4.2.1). Catalysed by purine-nucleoside phosphorylase: deoD (V1501_13150).
- Nicotinamide D-ribonucleotide <=> NAD+. ATP + Nicotinamide D-ribonucleotide <=> Diphosphate + NAD+ (R00137, EC 2.7.7.18). Catalysed by nicotinate-nucleotide adenylyltransferase: V1501_15155.
- Nicotinamide-beta-riboside <=> Nicotinamide. Nicotinamide-beta-riboside + Orthophosphate <=> Nicotinamide + alpha-D-Ribose 1-phosphate (R02294, EC 2.4.2.1). Catalysed by purine-nucleoside phosphorylase: deoD.

## Modules complete in this genome
- NAD biosynthesis, aspartate => quinolinate => NAD (M00115)
